Organism: Tetrapyrgos nigripes. Proteins placed by automatic annotation (unreviewed entries).

Other members. Genes: D9758_001207 (A0A8H5GRS1)

Pathway: iron-sulfur cluster biosynthesis (cofactor biosynthesis) in Tetrapyrgos nigripes.
